Organism: Chitinibacter fontanus. Proteins placed by automatic annotation (unreviewed entries).

Sub-pathway: L-glutamate 5-semialdehyde from L-glutamate
Step 1 of 2: glutamate 5-kinase (EC 2.7.2.11). Genes: proB (HZU75_09010, A0A7D5VAI5)
  L-glutamate + ATP = L-glutamyl 5-phosphate + ADP [RHEA:14877]
Step 2 of 2: glutamate-5-semialdehyde dehydrogenase (EC 1.2.1.41). Genes: proA (HZU75_05885, A0A7D5V935)
  L-glutamate 5-semialdehyde + phosphate + NADP(+) = L-glutamyl 5-phosphate + NADPH + H(+) [RHEA:19541]

Sub-pathway: L-proline from L-glutamate 5-semialdehyde
Step 1 of 1: pyrroline-5-carboxylate reductase (EC 1.5.1.2). Genes: proC (HZU75_12195, A0A7D5ZFN1)
  L-proline + NAD(+) = (S)-1-pyrroline-5-carboxylate + NADH + 2 H(+) [RHEA:14105]
  L-proline + NADP(+) = (S)-1-pyrroline-5-carboxylate + NADPH + 2 H(+) [RHEA:14109]

Pathway: L-proline biosynthesis (amino-acid biosynthesis) in Chitinibacter fontanus.
